Cysteine biosynthesis in Megamonas hypermegale NCTC10570

Genome GCF_900187035.1 (Negativicutes); 2 of 8 orthologous groups present.

- CysE, Serine acetyltransferase (COG1045; EC 2.3.1.30): CKV65_RS04600 (WP_027890785.1, 239 aa)
  L-serine + acetyl-CoA = O-acetyl-L-serine + CoA
- CysK, Cysteine synthase (COG0031; EC 2.5.1.47): CKV65_RS05295 (WP_027889795.1, 309 aa)
  O-acetyl-L-serine + hydrogen sulfide = L-cysteine + acetate
Not found in this genome: CysN (COG2895), MET3 (COG2046), CysC (COG0529), CysH (COG0175), CysJ (COG0369), CysI (COG0155)
